A KEGG organism pathway
Organism: Xenorhabdus sp. TH1 (Prokaryotes > Bacteria > Enterobacteria > Xenorhabdus)
Derived from the reference map by orthology, which does not show that the pathway is active here.
Only part of this genome's gene assignments is listed here.

## Reaction sequence 1
1) Pyruvate + Thiamin diphosphate => 2-(alpha-Hydroxyethyl)thiamine diphosphate. Pyruvate + Thiamin diphosphate <=> 2-(alpha-Hydroxyethyl)thiamine diphosphate + CO2 (R00014, EC 1.2.4.1). Catalysed by pyruvate dehydrogenase E1 component: aceE (WDV74_03885).
2) 2-(alpha-Hydroxyethyl)thiamine diphosphate + Enzyme N6-(lipoyl)lysine <=> [Dihydrolipoyllysine-residue acetyltransferase] S-acetyldihydrolipoyllysine + Thiamin diphosphate (R03270, EC 1.2.4.1). Catalysed by pyruvate dehydrogenase E1 component: aceE.
3) [Dihydrolipoyllysine-residue acetyltransferase] S-acetyldihydrolipoyllysine <=> Acetyl-CoA + Enzyme N6-(dihydrolipoyl)lysine. Acetyl-CoA + Enzyme N6-(dihydrolipoyl)lysine <=> CoA + [Dihydrolipoyllysine-residue acetyltransferase] S-acetyldihydrolipoyllysine (R02569, EC 2.3.1.12). Catalysed by pyruvate dehydrogenase E2 component (dihydrolipoyllysine-residue acetyltransferase): aceF (WDV74_03890).
- Alternative to steps 1-3: Pyruvate => Acetyl-CoA. Pyruvate + CoA + NAD+ <=> Acetyl-CoA + CO2 + NADH + H+ (R00209, EC 1.2.1.104). Catalysed by pyruvate dehydrogenase E1 component: aceE; dihydrolipoyl dehydrogenase: lpdA (WDV74_03895); pyruvate dehydrogenase E2 component (dihydrolipoyllysine-residue acetyltransferase): aceF.
4) Enzyme N6-(dihydrolipoyl)lysine <=> Enzyme N6-(lipoyl)lysine. Enzyme N6-(dihydrolipoyl)lysine + NAD+ <=> Enzyme N6-(lipoyl)lysine + NADH + H+ (R07618, EC 1.8.1.4). Catalysed by dihydrolipoyl dehydrogenase: lpdA.

## Reaction sequence 2
1) Acetyl-CoA <=> Acetyl phosphate. Acetyl-CoA + Orthophosphate <=> CoA + Acetyl phosphate (R00230, EC 2.3.1.8). Catalysed by phosphate acetyltransferase: pta (WDV74_05470).
2) Acetyl phosphate <=> Acetate. ATP + Acetate <=> ADP + Acetyl phosphate (R00315, EC 2.7.2.1). Catalysed by acetate kinase: ackA (WDV74_05475).

## Reaction sequence 3
1) Phosphoenolpyruvate + CO2 => Oxaloacetate. Orthophosphate + Oxaloacetate <=> H2O + Phosphoenolpyruvate + CO2 (R00345, EC 4.1.1.31). Catalysed by phosphoenolpyruvate carboxylase: ppc (WDV74_15965).
2) Oxaloacetate <=> (S)-Malate. (S)-Malate + NAD+ <=> Oxaloacetate + NADH + H+ (R00342, EC 1.1.1.37). Catalysed by malate dehydrogenase: mdh (WDV74_15040).

## Further reactions
- Pyruvate <=> Phosphoenolpyruvate. ATP + Pyruvate + H2O <=> AMP + Phosphoenolpyruvate + Orthophosphate (R00199, EC 2.7.9.2). Catalysed by pyruvate, water dikinase: ppsA (WDV74_09565).
- Phosphoenolpyruvate => Pyruvate. ATP + Pyruvate <=> ADP + Phosphoenolpyruvate (R00200, EC 2.7.1.40). Catalysed by pyruvate kinase: pyk (WDV74_08420), pykF (WDV74_09535).
- Acetyl phosphate => Acetate. Acetyl phosphate + H2O <=> Acetate + Orthophosphate (R00317, EC 3.6.1.7). Catalysed by acylphosphatase: yccX (WDV74_10360).
- Acetyl-CoA + Formate <=> Pyruvate. Acetyl-CoA + Formate <=> CoA + Pyruvate (R00212, EC 2.3.1.54). Catalysed by formate C-acetyltransferase: pflB (WDV74_10605).
- Acetate <=> Acetyl adenylate. ATP + Acetate <=> Diphosphate + Acetyl adenylate (R00316, EC 6.2.1.1). Catalysed by acetyl-CoA synthetase: acs (WDV74_00190).
- Acetyl adenylate <=> Acetyl-CoA. Acetyl adenylate + CoA <=> AMP + Acetyl-CoA (R00236, EC 6.2.1.1). Catalysed by acetyl-CoA synthetase: acs.
- Acetyl-CoA => Malonyl-CoA. ATP + Acetyl-CoA + HCO3- <=> ADP + Orthophosphate + Malonyl-CoA (R00742, EC 6.4.1.2). Catalysed by acetyl-CoA carboxylase, biotin carboxylase subunit: accC (WDV74_01725); acetyl-CoA carboxylase carboxyl transferase subunit beta: accD (WDV74_05285); acetyl-CoA carboxylase biotin carboxyl carrier protein: accB (WDV74_01730).
- Acetyl-CoA => alpha-Isopropylmalate. alpha-Isopropylmalate + CoA <=> Acetyl-CoA + 3-Methyl-2-oxobutanoic acid + H2O (R01213, EC 2.3.3.13). Catalysed by 2-isopropylmalate synthase: leuA (WDV74_03705).
- Pyruvate <=> (R)-Lactate. (R)-Lactate + Quinone <=> Pyruvate + Hydroquinone (R11591, EC 1.1.5.12). Catalysed by D-lactate dehydrogenase (quinone): dld (WDV74_05985).
- (R)-Lactate <=> Pyruvate. (R)-Lactate + NAD+ <=> Pyruvate + NADH + H+ (R00704, EC 1.1.1.28). Catalysed by D-lactate dehydrogenase (quinone): dld.
- Oxaloacetate <=> Phosphoenolpyruvate. ATP + Oxaloacetate <=> ADP + Phosphoenolpyruvate + CO2 (R00341, EC 4.1.1.49). Catalysed by phosphoenolpyruvate carboxykinase (ATP): pckA (WDV74_00285).
- Phosphoenolpyruvate => Pyruvate. Nucleoside triphosphate + Pyruvate <=> NDP + Phosphoenolpyruvate (R02320, EC 2.7.1.40). Catalysed by pyruvate kinase: pyk, pykF.
- (S)-Malate <=> Fumarate. (S)-Malate <=> Fumarate + H2O (R01082, EC 4.2.1.2). Catalysed by fumarate hydratase, class II: fumC (WDV74_08870).
- Fumarate => Succinate. Quinone + Succinate <=> Hydroquinone + Fumarate (R02164, EC 1.3.5.1). Catalysed by succinate dehydrogenase flavoprotein subunit: frdA (WDV74_01500); succinate dehydrogenase subunit C: frdC (WDV74_01490); succinate dehydrogenase subunit D: frdD (WDV74_01485).
- (S)-Lactate => Pyruvate. (S)-Lactate + 2 Ferricytochrome c <=> Pyruvate + 2 Ferrocytochrome c + 2 H+ (R00196, EC 1.1.2.3). Catalysed by L-lactate dehydrogenase (cytochrome): lldD (WDV74_06455).
- Acetaldehyde <=> Acetyl-CoA. Acetaldehyde + CoA + NAD+ <=> Acetyl-CoA + NADH + H+ (R00228, EC 1.2.1.10). Catalysed by acetaldehyde dehydrogenase / alcohol dehydrogenase: adhE (WDV74_09160).
- Ethanol <=> Acetaldehyde. Ethanol + NAD+ <=> Acetaldehyde + NADH + H+ (R00754, EC 1.1.1.1). Catalysed by acetaldehyde dehydrogenase / alcohol dehydrogenase: adhE; alcohol dehydrogenase: yiaY (WDV74_10820).
- (R)-Lactaldehyde <=> Methylglyoxal. (R)-Lactaldehyde + NAD+ <=> Methylglyoxal + NADH + H+ (R02527, EC 1.1.1.79). Catalysed by glyoxylate/hydroxypyruvate reductase: ghrA (WDV74_08185).
- (R)-S-Lactoylglutathione <=> Methylglyoxal. (R)-S-Lactoylglutathione <=> Glutathione + Methylglyoxal (R02530, EC 4.4.1.5). Catalysed by lactoylglutathione lyase: gloA (WDV74_09475).

The pathway described above: Pyruvate metabolism - Xenorhabdus sp. TH1
KEGG pathway xet00620
Class: Metabolism > Carbohydrate metabolism

## Modules complete in this genome
- Phosphate acetyltransferase-acetate kinase pathway, acetyl-CoA => acetate (M00579)
- CAM (Crassulacean acid metabolism), dark (M00168)
- Pyruvate oxidation, pyruvate => acetyl-CoA (M00307)
